Organism: Glycine max
Source: MapMan bin assignment (MapMan store resource 533)

Genes assigned to this bin (3):
- LOC100813960 (piezo-type mechanosensitive ion channel homolog)
- LOC100801841 (piezo-type mechanosensitive ion channel homolog)
- LOC100792646 (piezo-type mechanosensitive ion channel homolog)

MapMan bin: Solute transport > channels > mechanosensitive ion channel (Piezo)
Identifier: 24.3.17
Parent bin: Solute transport > channels
